Proteasomal Pup-dependent pathway in Actinocatenispora thailandica

Class: Protein degradation. Proteins placed by automatic annotation (unreviewed entries).

Other members. Genes: pafA (Athai_31080, A0A7R7DPN0), pup (Athai_31120, A0A7R7DPW8), prcA (Athai_31090, A0A7R7DPZ1)
